Ubiquinone and other terpenoid-quinone biosynthesis in Thermococcus litoralis DSM 5473
Subsystem of KBase model GCF_000246985.2, a genome-scale metabolic model of Thermococcus litoralis DSM 5473. It holds 11 reactions and 8 genes.
The model file names no subsystems; reactions are grouped by the subsystem or pathway that their identifiers have in BiGG, VMH, KEGG or MetaCyc, so a group may be only a fragment of its pathway.

- 2-Oxoglutarate + L-Tyrosine <-> L-Glutamate + p-hydroxyphenylpyruvate in the cytosol. L-Tyrosine:2-oxoglutarate aminotransferase (EC 2.6.1.1, 2.6.1.5, 2.6.1.57), encoded by (OCC_RS09750 and OCC_RS10340 and OCC_RS08040 and OCC_RS07255 and OCC_RS00830 and OCC_RS10950) or OCC_RS07255 or (OCC_RS09775 and OCC_RS08395).
- Chorismate -> Isochorismate in the cytosol. Chorismate hydroxymutase (EC 5.4.4.2, 5.4.99.6), no gene assigned.
- 4-Hydroxybenzoate + Farnesylfarnesylgeraniol -> PPi + H+ + 3-Octaprenyl-4-hydroxybenzoate in the cytosol. all-trans-octaprenyl-diphosphate:4-hydroxybenzoate 3-octaprenyltransferase (EC 2.5.1.-, 2.5.1.39), no gene assigned.
- H+ + 3-Octaprenyl-4-hydroxybenzoate -> CO2 + 2-Octaprenylphenol in the cytosol. 3-octaprenyl-4-hydroxybenzoate carboxy-lyase (EC 4.1.1.-), no gene assigned.
- S-Adenosyl-L-methionine + 2-Octaprenyl-6-methoxy-1,4-benzoquinone -> S-Adenosyl-homocysteine + H+ + 2-Octaprenyl-3-methyl-6-methoxy-1,4-benzoquinone in the cytosol. rxn03397_c0 (EC 2.1.1.201), no gene assigned.
- NADPH + O2 + H+ + 2-Octaprenyl-3-methyl-6-methoxy-1,4-benzoquinone -> H2O + NADP + 2-Octaprenyl-3-methyl-5-hydroxy-6-methoxy-1,4-benzoquinone in the cytosol. 2-Octaprenyl-3-methyl-6-methoxy-1,4-benzoquinone ,NADPH2:oxygen oxidoreductase (EC 1.14.13.-), no gene assigned.
- S-Adenosyl-L-methionine + 2-Octaprenyl-3-methyl-5-hydroxy-6-methoxy-1,4-benzoquinone -> S-Adenosyl-homocysteine + H+ + Ubiquinone-8 in the cytosol. 3-demethylubiquinone-9 3-o-methyltransferase (EC 2.1.1.64), no gene assigned.
- SHCHC -> H2O + Succinylbenzoate in the cytosol. (1R,6R)-6-hydroxy-2-succinylcyclohexa-2,4-diene-1-carboxylate hydrolyase (2-succinylbenzoate-forming) (EC 4.2.1.113), no gene assigned.
- ATP + CoA + Succinylbenzoate -> PPi + AMP + H+ + Succinylbenzoyl-CoA in the cytosol. O-Succinylbenzoate:CoA ligase (AMP-forming) (EC 6.2.1.26), no gene assigned.
- Succinylbenzoyl-CoA -> CoA + 1-4-Dihydroxy-2-naphthoate in the cytosol. O-Succinylbenzoyl-CoA 1,4-dihydroxy-2-naphthoate-lyase (EC 4.1.3.36), no gene assigned.
- S-Adenosyl-L-methionine + 2-Octaprenyl-6-hydroxyphenol -> S-Adenosyl-homocysteine + H+ + 2-Octaprenyl-6-methoxyphenol in the cytosol. S-adenosyl-L-methionine:3-(all-trans-octaprenyl)benzene-1,2-diol 2-O-methyltransferase (EC 2.1.1.222), no gene assigned.

Genes: OCC_RS09750, OCC_RS10340, OCC_RS08040, OCC_RS07255, OCC_RS00830, OCC_RS10950, OCC_RS09775, OCC_RS08395